L-cysteine biosynthesis in Natronococcus pandeyae

Class: Amino-acid biosynthesis. Proteins placed by automatic annotation (unreviewed entries).

Other members. Genes: CV102_23060 (A0A8J8TPY5)
